A pathway in Canis familiaris.

How the pathway is wired:
- Stimulus leads to (MAP3K14, MAP3K1, TRAF6)
- Stimulus leads to RRAS
- (MAP3K14, MAP3K1, TRAF6) leads to IKK Complex (IKBKG:IKBKB:CHUK complex) (inhibited by Yersinia YopJ)
- RRAS leads to RAF1
- RAF1 leads to MAP2K6 (inhibited by Yersinia YopJ)
- MAPK1 leads to MAPK1 {P} (catalysed by MAP2K6)
- NFKBIA:NFKB1 complex is converted to NFKBIA {P} + NFKB1 (catalysed by IKK Complex (IKBKG:IKBKB:CHUK complex))

Members (12): MAP3K14, MAP3K1, MAPK1, IKBKG, IKBKB, NFKBIA, TRAF6, CHUK, RAF1, NFKB1, RRAS, MAP2K6

Pathway name: MAPK and NFkB signaling inhibited by Yersinia YopJ
Organism: Canis familiaris. WikiPathways WP3849.
This pathway was inferred from Homo sapiens pathway WP3849.gpml (WP3849_r137216) with a 100.0% conversion rate.
Classified as: bubonic plague; mitogen activated protein kinase signaling pathway

This pathway is based on the figure 24.1 of "In Vitro Signaling by MAPK and NFκB Pathways Inhibited by Yersinia YopJ" (see bibliography). In the MAPK and NFkB pathways, YopJ is the main inhibitor of Raf and TRAF6, NIK, or MEKK1. YopJ, in the NFkB pathway, may inhibit TRAF6, NIK, or MEKK.  The pathway is activated by the stimulus of the  genes TRAF6, NIK, or MEKK1, or the stimulus on the interactions between Ras to Raf. In the NFkB pathway along with the MAPK pathway, with the use of activators such as kinases, G-proteins, and E3 ligases, are catalysts to initiate of signaling cascades with a concentrated lysate.

Proteins on this pathway have targeted assays available via the CPTAC Assay Portal

Notes on components:
- MAPK1 {P}: MAPK not specified
- NFKBIA: IkB Not Specified
- NFKB1: NFKB Not Specified
- MAP2K6: MKK Not Specified
- NFKBIA {P}: IkB Not Specified
- MAPK1: MAPK not specified
References:
- Mukherjee S et al. (2008) In vitro signaling by MAPK and NFkappaB pathways inhibited by Yersinia YopJ. Methods Enzymol. PMID 18413260